Organism: Microbulbifer agarilyticus. Proteins placed by automatic annotation (unreviewed entries).

Sub-pathway: acetyl-CoA from acetate
Step 1 of 2: acetate kinase (EC 2.7.2.1). Genes: ackA (Mag101_08705, A0A1Q2M4Y6)
  acetate + ATP = acetyl phosphate + ADP [RHEA:11352]
Step 2 of 2: phosphate acetyltransferase (EC 2.3.1.8). Genes: Mag101_08710 (A0A1Q2M4U2)
  acetyl-CoA + phosphate = acetyl phosphate + CoA [RHEA:19521]

Pathway: acetyl-CoA biosynthesis (metabolic intermediate biosynthesis) in Microbulbifer agarilyticus.
